Biotin biosynthesis in Xylophilus rhododendri KACC 21265

Genome GCF_009906855.1 (Betaproteobacteria); 7 of 8 orthologous groups present.

- UbiE, Ubiquinone/menaquinone biosynthesis C-methylase UbiE/MenG (COG2226): GT347_RS02275 (WP_229722630.1, 279 aa), GT347_RS07450 (WP_160551359.1, 243 aa), GT347_RS24180 (WP_160554619.1, 220 aa), GT347_RS25490 (WP_160554853.1, 209 aa)
- CypX, Cytochrome P450 (COG2124; EC 1.14.14.46): GT347_RS16285 (WP_160553212.1, 586 aa)
- BioF, 7-keto-8-aminopelargonate synthetase (COG0156; EC 2.3.1.47): GT347_RS00060 (WP_160550049.1, 406 aa), GT347_RS05115 (WP_160550937.1, 400 aa)
- BioA, Adenosylmethionine-8-amino-7-oxononanoate aminotransferase (COG0161; EC 2.6.1.62): GT347_RS00065 (WP_160550050.1, 461 aa), GT347_RS03105 (WP_160550580.1, 457 aa), GT347_RS10445 (WP_160551891.1, 461 aa), GT347_RS11510 (WP_160552083.1, 450 aa), GT347_RS23100 (WP_160554424.1, 448 aa), GT347_RS24480 (WP_160554674.1, 445 aa)
- BioD, Dethiobiotin synthetase (COG0132; EC 6.3.3.3): GT347_RS00055 (WP_160550048.1, 242 aa)
- BioB, Biotin synthase (COG0502; EC 2.8.1.6): GT347_RS00050 (WP_160550047.1, 345 aa)
- BirA2, Biotin-protein ligase (COG0340; EC 6.3.4.15): GT347_RS13660 (WP_160552594.1, 256 aa)
Not found in this genome: BioW (COG1424)
